Organism: Ananas comosus
Source: MapMan bin assignment (PLAZA 5.0)

Genes assigned to this bin (1):
- LOC109707269 (UNC93-like protein 1)

MapMan bin: Solute transport > carrier-mediated transport > MFS superfamily > N-acetylglucosamine transporter (NGT)
Identifier: 24.2.2.11
Parent bin: Solute transport > carrier-mediated transport > MFS superfamily
